TCA cycle in Paeniglutamicibacter Y32M11

Genome GCF_019285735.1 (Actinomycetota); 15 of 16 orthologous groups present.

- GltA, Citrate synthase (COG0372; EC 2.3.3.16): KUF55_RS06045 (WP_218818301.1, 378 aa), KUF55_RS11835 (WP_132358497.1, 427 aa)
- AcnA, Aconitase A (COG1048; EC 4.2.1.3): KUF55_RS06895 (WP_218818395.1, 901 aa)
- Icd, Isocitrate dehydrogenase (COG0538; EC 1.1.1.42): KUF55_RS05105 (WP_218818703.1, 406 aa)
- IcdM, Isocitrate dehydrogenase (COG2838; EC 1.1.1.42): KUF55_RS03440 (WP_218818005.1, 740 aa)
- LeuB, Isocitrate dehydrogenase (COG0473; EC 1.1.1.42): KUF55_RS10565 (WP_218816604.1, 352 aa)
- SucA, 2-oxoglutarate dehydrogenase complex, dehydrogenase (E1) component (COG0567; EC 1.2.4.2): KUF55_RS11465 (WP_218816722.1, 1258 aa)
- SucD, Succinyl-CoA synthetase, alpha subunit (COG0074; EC 6.2.1.5): KUF55_RS02605 (WP_218817898.1, 300 aa)
- SucC, Succinyl-CoA synthetase, beta subunit (COG0045; EC 6.2.1.5): KUF55_RS02600 (WP_218817897.1, 389 aa)
- SdhA, Succinate dehydrogenase, flavoprotein subunit (COG1053; EC 1.3.5.1): KUF55_RS03645 (WP_168152206.1, 595 aa), KUF55_RS15325 (WP_218817161.1, 579 aa)
- SdhB/FrdB, Succinate dehydrogenase, Fe-S protein subunit (COG0479; EC 1.3.5.1): KUF55_RS03640 (WP_168152205.1, 260 aa)
- TtdA, Fumarate hydratase class I, N-terminal domain (COG1951; EC 4.2.1.2): KUF55_RS13675 (WP_218816930.1, 568 aa)
- FumA, Fumarate hydratase class I, C-terminal domain (COG1838; EC 4.2.1.2): KUF55_RS13675 (WP_218816930.1, 568 aa)
- FumC, Fumarase hydratase, class II (COG0114; EC 4.2.1.2): KUF55_RS03855 (WP_218818043.1, 470 aa)
- Mdh, Malate dehydrogenase (COG0039; EC 1.1.1.37): KUF55_RS13645 (WP_255557046.1, 346 aa)
- AllD, Malate dehydrogenase (COG2055; EC 1.1.1.37): KUF55_RS00565 (WP_132364062.1, 343 aa)
Not found in this genome: AcnB (COG1049)
